tRNA modification in Nonlabens dokdonensis DSW-6

Genome GCF_000332115.1 (Bacteroidota); 35 of 67 orthologous groups present.

- DusA, tRNA-dihydrouridine synthase (COG0042; EC 1.3.1.91): DDD_RS07010 (WP_015362106.1, 330 aa), DDD_RS15565 (WP_015363909.1, 315 aa)
- MiaA, tRNA A37 N6-isopentenylltransferase MiaA (COG0324; EC 2.5.1.75): DDD_RS16990 (WP_015364204.1, 303 aa)
- MiaB, tRNA A37 methylthiotransferase MiaB (COG0621; EC 2.8.4.3): DDD_RS04070 (WP_015361492.1, 490 aa), DDD_RS10755 (WP_015362883.1, 435 aa), DDD_RS12690 (WP_015363300.1, 442 aa)
- MiaE, tRNA isopentenyl-2-thiomethyl-A37 hydroxylase MiaE (COG4445): DDD_RS12670 (WP_015363295.1, 201 aa)
- TsaB, tRNA A37 threonylcarbamoyladenosine modification protein TsaB (COG1214): DDD_RS07525 (WP_041567021.1, 227 aa)
- TsaC, tRNA A37 threonylcarbamoyladenosine synthetase subunit TsaC/SUA5/YrdC (COG0009; EC 2.7.7.87): DDD_RS01825 (WP_111474623.1, 215 aa), DDD_RS06615 (WP_015362025.1, 318 aa), DDD_RS13795 (WP_015363536.1, 205 aa)
- TsaD, tRNA A37 threonylcarbamoyltransferase TsaD (COG0533; EC 2.3.1.234): DDD_RS11670 (WP_015363075.1, 339 aa)
- TsaE, tRNA A37 threonylcarbamoyladenosine biosynthesis protein TsaE (COG0802): DDD_RS13620 (WP_015363498.1, 139 aa)
- TrmB, tRNA G46 N7-methylase TrmB (COG0220; EC 2.1.1.33): DDD_RS04965 (WP_015361676.1, 222 aa)
- TrmD, tRNA G37 N-methylase TrmD (COG0336; EC 2.1.1.228): DDD_RS00590 (WP_015360749.1, 226 aa)
- MnmA, tRNA U34 2-thiouridine synthase MnmA/TrmU, contains the PP-loop ATPase domain (COG0482; EC 2.8.1.13): DDD_RS00150 (WP_015360655.1, 398 aa)
- MnmC, tRNA U34 5-methylaminomethyl-2-thiouridine-forming methyltransferase MnmC (COG4121; EC 2.1.1.61): DDD_RS15805 (WP_015363962.1, 227 aa)
- MnmE, tRNA U34 5-carboxymethylaminomethyl modifying GTPase MnmE/TrmE (COG0486): DDD_RS12110 (WP_015363180.1, 478 aa)
- MnmG, tRNA U34 5-carboxymethylaminomethyl modifying enzyme MnmG/GidA (COG0445): DDD_RS06730 (WP_015362048.1, 623 aa)
- PcnB, tRNA nucleotidyltransferase/poly(A) polymerase (COG0617; EC 2.7.7.72): DDD_RS01830 (WP_015361015.1, 475 aa)
- QueA, S-adenosylmethionine:tRNA-ribosyltransferase-isomerase (queuine synthetase) (COG0809; EC 2.4.99.17): DDD_RS09075 (WP_015362536.1, 350 aa)
- QueD, 6-pyruvoyl-tetrahydropterin synthase (COG0720; EC 4.1.2.50): DDD_RS05840 (WP_015361864.1, 149 aa), DDD_RS09960 (WP_015362711.1, 136 aa)
- QueE, 7-carboxy-7-deazaguanine synthase NrdG/QueE (COG0602; EC:4.3.99.3): DDD_RS01995 (WP_041566850.1, 210 aa)
- SpoU, tRNA G18 (ribose-2'-O)-methylase SpoU (COG0566; EC 2.1.1.34): DDD_RS02605 (WP_015361177.1, 243 aa), DDD_RS07505 (WP_015362208.1, 178 aa), DDD_RS07735 (WP_015362254.1, 160 aa), DDD_RS08755 (WP_015362472.1, 245 aa), DDD_RS15180 (WP_015363830.1, 271 aa)
- TadA, tRNA(Arg) A34 adenosine deaminase TadA (COG0590; EC 3.5.4.33): DDD_RS08410 (WP_015362396.1, 149 aa)
- RluF, tRNA(Tyr)-35 pseudouridylate synthase RluF (COG1187): DDD_RS00190 (WP_015360663.1, 243 aa), DDD_RS09310 (WP_015362584.1, 320 aa), DDD_RS13770 (WP_041567180.1, 192 aa)
- Tgt, Queuine/archaeosine tRNA-ribosyltransferase (COG0343; EC 2.4.2.29): DDD_RS01020 (WP_015360843.1, 376 aa)
- TilS, tRNA(Ile)-lysidine synthase TilS/MesJ or tRNA-C32 2-thiocytidine synthase TtcA (COG0037; EC 6.3.4.19;EC 2.8.1.-): DDD_RS16890 (WP_015364184.1, 443 aa)
- Trm4, tRNA-C34 or C48 C5-methylase Trm4/Trm9 (COG0144; EC:2.1.1.229;EC 2.1.1.-): DDD_RS15600 (WP_015363917.1, 402 aa)
- TrmA, tRNA/tmRNA/rRNA uracil-C5-methylase, TrmA/RlmC/RlmD family (COG2265; EC 2.1.1.35;EC 2.1.1.189;EC 2.1.1.190): DDD_RS01740 (WP_015360997.1, 472 aa)
- Dcm, tRNA-C38 C5-methylase DNMT2/TRDMT1 (COG0270; EC 2.1.1.204): DDD_RS15115 (WP_015363817.1, 451 aa), DDD_RS15635 (WP_041567215.1, 408 aa)
- CmoB, tRNA-U34 carboxymethyltransferase CmoB (COG0500; EC 2.5.1.-): DDD_RS01045 (WP_015360849.1, 221 aa)
- CmoM, tRNA-U34 5-carboxymethoxyuridine methylase CmoM (COG2227; EC:2.1.1.-): DDD_RS01255 (WP_015360895.1, 176 aa), DDD_RS05580 (WP_015361807.1, 257 aa), DDD_RS06735 (WP_015362049.1, 279 aa), DDD_RS08215 (WP_041567034.1, 215 aa), DDD_RS10595 (WP_015362848.1, 264 aa), DDD_RS11825 (WP_015363110.1, 239 aa), DDD_RS14940 (WP_015363779.1, 244 aa)
- TapT, tRNA-U47 aminocarboxypropyltransferase TapT (COG1187; EC:2.5.1.25): DDD_RS00190 (WP_015360663.1, 243 aa), DDD_RS09310 (WP_015362584.1, 320 aa), DDD_RS13770 (WP_041567180.1, 192 aa)
- TrmL, tRNA(Leu) C34 or U34 (ribose-2'-O)-methylase TrmL, contains SPOUT domain (COG0219; EC 2.1.1.207): DDD_RS15255 (WP_015363844.1, 149 aa)
- TrmN6, tRNA1(Val) A37 N6-methylase TrmN6 (COG4123; EC 2.1.1.223): DDD_RS04185 (WP_015361516.1, 246 aa)
- TrmR, tRNA 5-hydroxyU34 O-methylase TrmR/YrrM (COG4122; EC 2.1.1.-): DDD_RS09390 (WP_015362601.1, 217 aa), DDD_RS11535 (WP_015363043.1, 258 aa)
- Trm14, tRNA-G6 N2-methylase Trm14 (COG0116; EC 2.1.1.256): DDD_RS13080 (WP_041567163.1, 389 aa)
- TruA, tRNA-U38,U39,U40 pseudouridine synthase TruA (COG0101; EC 5.4.99.12): DDD_RS02190 (WP_041566859.1, 251 aa), DDD_RS08650 (WP_015362451.1, 268 aa)
- TruB, tRNA-U55 pseudouridine synthase TruB (COG0130; EC 5.4.99.25): DDD_RS06265 (WP_015361949.1, 238 aa)
Not found in this genome: TcdA (COG1179), Bud32 (COG3642), Pcc1 (COG2892), Trm11 (COG1041), QueC (COG0603), QueFC (COG0780), QueG (COG1600), CCA1 (COG1746), Cgi121 (COG1617), Gcd14 (COG2519), Pus10 (COG1258), SEN2 (COG1676), SelU (COG2603), Tan1 (COG1818), Thg1 (COG4021), TiaS (COG1571), TmcA (COG1444), TmcAL (COG1323), Trl1 (COG5324), Trm5 (COG2520), Trm7 (COG0293), TrmFO (COG1206), TrmJ (COG0565), TrmK (COG2384), TrmO (COG1720), TrmY (COG1901), Trm1 (COG1867), Trm10 (COG2419), TruD (COG0585), Tyw1 (COG0731), Tyw3 (COG1590),  (COG2117)
